# Phytohormone action > jasmonic acid > biosynthesis > allene oxidase synthase (AOS)

Organism: Fragaria vesca
Source: MapMan bin assignment (PLAZA 5.0)

Genes assigned to this bin (5):
- FvH4_2g07410
- FvH4_2g07421
- FvH4_2g07423
- FvH4_2g40510
- FvH4_5g16260

Identifier: 11.7.1.3
Parent bin: Phytohormone action > jasmonic acid > biosynthesis
